# Lipid metabolism > lipid trafficking > peroxisomal fatty acid transporter (PXA1)

Organism: Fragaria vesca
Source: MapMan bin assignment (PLAZA 5.0)

Genes assigned to this bin (1):
- FvH4_1g25840

Identifier: 5.8.4
Parent bin: Lipid metabolism > lipid trafficking
